L-kynurenine degradation in Cellulomonas marina

Class: Amino-acid degradation. Proteins placed by automatic annotation (unreviewed entries).

Sub-pathway: L-alanine and anthranilate from L-kynurenine
Step 1 of 1: kynureninase (EC 3.7.1.3). Genes: kynU (SAMN05421867_102211, A0A1I0W7K1)
  L-kynurenine + H2O = anthranilate + L-alanine + H(+) [RHEA:16813]
  3-hydroxy-L-kynurenine + H2O = 3-hydroxyanthranilate + L-alanine + H(+) [RHEA:25143]
